Organism: Bifidobacterium goeldii. Proteins placed by automatic annotation (unreviewed entries).

Sub-pathway: phenylpyruvate from prephenate
Step 1 of 1: prephenate dehydratase (EC 4.2.1.51). Genes: D2E25_0523 (A0A430FN07)
  prephenate + H(+) = 3-phenylpyruvate + CO2 + H2O [RHEA:21648]

Pathway: L-phenylalanine biosynthesis (amino-acid biosynthesis) in Bifidobacterium goeldii.
